LOC101501447 targets
Cicer arietinum, PlantRegMap

Product: myb family transcription factor PHL11
Method: promoter motif matches that lie in conserved elements or pass the FunTFBS conservation filter

Targets with a functional binding site (FunTFBS) (16):
LOC101491382, LOC101492070, LOC101492812, LOC101495404, LOC101498530, LOC101499320, LOC101502205, LOC101504041, LOC101507426, LOC101508473, LOC101510368, LOC101511534, LOC101511551, LOC101512399, LOC101515157, LOC105852906

Targets with a motif in a conserved element (36):
LOC101489326, LOC101490877, LOC101491081, LOC101493759, LOC101493953, LOC101494880, LOC101495498, LOC101495539, LOC101495576, LOC101496496, LOC101496659, LOC101498139, LOC101498148, LOC101499595, LOC101500907, LOC101502228, LOC101502949, LOC101503021, LOC101505476, LOC101506805, LOC101507283, LOC101507470, LOC101507796, LOC101509079, LOC101509750,
LOC101509836, LOC101510228, LOC101510522, LOC101510736, LOC101511116, LOC101511454, LOC101512004, LOC101512093, LOC101512518, LOC101513880, LOC101515004
